Galactose metabolism in Aminivibrio pyruvatiphilus DSM 25964
Subsystem of AGORA2 Aminivibrio pyruvatiphilus DSM 25964, a genome-scale metabolic model of Aminivibrio pyruvatiphilus DSM 25964, version 2.01. It holds 3 reactions and 5 genes.

1. UTP-Glucose-1-Phosphate Uridylyltransferase, EC 2.7.7.9
   D-Glucose 1-phosphate + H+ + UTP <-> Diphosphate + UDPglucose  (cytosol)
   Genes: Aminivibrio_pyruvatiphilus_DSM_25964__.RAST.CDS.1940

2. UDPglucose 4-Epimerase, EC 5.1.3.2
   UDPglucose <-> UDP-D-galactose(2-)  (cytosol)
   Genes: Aminivibrio_pyruvatiphilus_DSM_25964__.RAST.CDS.2253 or Aminivibrio_pyruvatiphilus_DSM_25964__.RAST.CDS.3190 or Aminivibrio_pyruvatiphilus_DSM_25964__.RAST.CDS.1286

3. b-galactosidase, EC 3.2.1.23
   H2O + Lactose -> D-Galactose + D-glucose  (cytosol)
   Genes: Aminivibrio_pyruvatiphilus_DSM_25964__.RAST.CDS.1263